Organism: Phytophthora infestans. Proteins placed by automatic annotation (unreviewed entries).

Sub-pathway: succinyl-CoA from propanoyl-CoA
Step 1 of 3: propionyl-CoA carboxylase (EC 6.4.1.3). Genes: GN244_ATG04537 (A0A833SZR4)
  propanoyl-CoA + hydrogencarbonate + ATP = (S)-methylmalonyl-CoA + ADP + phosphate + H(+) [RHEA:23720]
  butanoyl-CoA + hydrogencarbonate + ATP = (2S)-ethylmalonyl-CoA + ADP + phosphate + H(+) [RHEA:59520]

Pathway: propanoyl-CoA degradation (metabolic intermediate metabolism) in Phytophthora infestans.
